Protein modification > glycosylation > N-linked glycosylation > oligosaccharyl transferase (OST) complex > component OST1
Olea europaea, MapMan bin assignment (PLAZA 5.0)

Identifier: 18.1.1.5.1
Parent bin: Protein modification > glycosylation > N-linked glycosylation > oligosaccharyl transferase (OST) complex

Genes assigned to this bin (2):
- Oeu016872.1
- Oeu033862.1
